One subsystem of EMBL GEMs Frateuria terrea CGMCC 1 7053, a genome-scale metabolic model of Frateuria terrea CGMCC 1 7053: 4 reactions and 2 genes.
The model file names no subsystems; reactions are grouped by the subsystem or pathway that their identifiers have in BiGG, VMH, KEGG or MetaCyc, so a group may be only a fragment of its pathway.

1. 3-hydroxyacyl-CoA dehydratase (3-hydroxyisobutyryl-CoA) (mitochondria), EC 4.2.1.17
   H2O + 2-Methylprop-2-enoyl-CoA -> (S)-3-Hydroxyisobutyryl-CoA  (cytosol)

2. 2 Methylprop 2 enoyl CoA  2 Methylbut 2 enoyl CoA, EC 4.2.1.17
   H2O + Trans-2-Methylbut-2-enoyl-CoA <-> (S)-3-Hydroxy-2-methylbutyryl-CoA  (cytosol)

3. 3 hydroxyacyl CoA dehydrogenase  2 Methylacetoacetyl CoA, EC 1.1.1.35
   NAD+ + (S)-3-Hydroxy-2-methylbutyryl-CoA <-> H+ + NADH + 2-Methyl-3-acetoacetyl-CoA  (cytosol)
   Genes: WP_091335928.1

4. 2-Methylacetyl-CoA thiolase, EC 2.3.1.9
   CoA + 2-Methyl-3-acetoacetyl-CoA -> Acetyl-CoA + Propanoyl-CoA  (cytosol)
   Genes: WP_091335927.1

Genes: WP_091335928.1, WP_091335927.1

Subsystem: Valine, leucine and isoleucine degradation